Aminoacyl-tRNA biosynthesis - Macrococcoides bohemicum
KEGG pathway mboe00970
Organism: Macrococcoides bohemicum (Prokaryotes > Bacteria > Bacilli > Macrococcoides)
Derived from the reference map by orthology, which does not show that the pathway is active here.
Class: Genetic Information Processing > Translation

[Reactions]
  L-Tyrosine => L-Tyrosyl-tRNA(Tyr). ATP + L-Tyrosine + tRNA(Tyr) <=> AMP + Diphosphate + L-Tyrosyl-tRNA(Tyr) (R02918, EC 6.1.1.1). Catalysed by tyrosyl-tRNA synthetase: HT586_08885.
  L-Alanine => L-Alanyl-tRNA. ATP + L-Alanine + tRNA(Ala) <=> AMP + Diphosphate + L-Alanyl-tRNA (R03038, EC 6.1.1.7). Catalysed by alanyl-tRNA synthetase: alaS (HT586_08090).
  L-Arginine => L-Arginyl-tRNA(Arg). ATP + L-Arginine + tRNA(Arg) <=> AMP + Diphosphate + L-Arginyl-tRNA(Arg) (R03646, EC 6.1.1.19). Catalysed by arginyl-tRNA synthetase: argS (HT586_02080), HT586_11425.
  L-Asparagine => L-Asparaginyl-tRNA(Asn). ATP + L-Asparagine + tRNA(Asn) <=> AMP + Diphosphate + L-Asparaginyl-tRNA(Asn) (R03648, EC 6.1.1.22). Catalysed by asparaginyl-tRNA synthetase: asnS (HT586_06975).
  L-Asparaginyl-tRNA(Asn) => L-Aspartyl-tRNA(Asn). L-Asparaginyl-tRNA(Asn) + L-Glutamate + Orthophosphate + ADP <=> L-Aspartyl-tRNA(Asn) + L-Glutamine + ATP + H2O (R04212, EC 6.3.5.6). Catalysed by aspartyl-tRNA(Asn)/glutamyl-tRNA(Gln) amidotransferase subunit A: gatA (HT586_10200); aspartyl-tRNA(Asn)/glutamyl-tRNA(Gln) amidotransferase subunit B: gatB (HT586_10195); aspartyl-tRNA(Asn)/glutamyl-tRNA(Gln) amidotransferase subunit C: gatC (HT586_10205).
  L-Cysteine => L-Cysteinyl-tRNA(Cys). ATP + L-Cysteine + tRNA(Cys) <=> AMP + Diphosphate + L-Cysteinyl-tRNA(Cys) (R03650, EC 6.1.1.16). Catalysed by cysteinyl-tRNA synthetase: cysS (HT586_11760).
  L-Glutamate => L-Glutamyl-tRNA(Gln). ATP + L-Glutamate + tRNA(Gln) <=> AMP + Diphosphate + L-Glutamyl-tRNA(Gln) (R03651, EC 6.1.1.24). Catalysed by nondiscriminating glutamyl-tRNA synthetase: HT586_11770.
  Glutaminyl-tRNA => L-Glutamyl-tRNA(Gln). Glutaminyl-tRNA + L-Glutamate + Orthophosphate + ADP <=> L-Glutamyl-tRNA(Gln) + L-Glutamine + ATP + H2O (R03905, EC 6.3.5.7). Catalysed by aspartyl-tRNA(Asn)/glutamyl-tRNA(Gln) amidotransferase subunit A: gatA; aspartyl-tRNA(Asn)/glutamyl-tRNA(Gln) amidotransferase subunit B: gatB; aspartyl-tRNA(Asn)/glutamyl-tRNA(Gln) amidotransferase subunit C: gatC.
  Glycine => Glycyl-tRNA(Gly). ATP + Glycine + tRNA(Gly) <=> AMP + Diphosphate + Glycyl-tRNA(Gly) (R03654, EC 6.1.1.14). Catalysed by glycyl-tRNA synthetase: HT586_07835.
  L-Histidine => L-Histidyl-tRNA(His). ATP + L-Histidine + tRNA(His) <=> AMP + Diphosphate + L-Histidyl-tRNA(His) (R03655, EC 6.1.1.21). Catalysed by histidyl-tRNA synthetase: HT586_08160.
  L-Isoleucine => L-Isoleucyl-tRNA(Ile). ATP + L-Isoleucine + tRNA(Ile) <=> AMP + Diphosphate + L-Isoleucyl-tRNA(Ile) (R03656, EC 6.1.1.5). Catalysed by isoleucyl-tRNA synthetase: ileS (HT586_05210).
  L-Leucine => L-Leucyl-tRNA. ATP + L-Leucine + tRNA(Leu) <=> AMP + Diphosphate + L-Leucyl-tRNA (R03657, EC 6.1.1.4). Catalysed by leucyl-tRNA synthetase: HT586_09045.
  L-Lysine => L-Lysyl-tRNA. ATP + L-Lysine + tRNA(Lys) <=> AMP + Diphosphate + L-Lysyl-tRNA (R03658, EC 6.1.1.6). Catalysed by lysyl-tRNA synthetase, class II: lysS (HT586_11910).
  L-Methionine => L-Methionyl-tRNA. ATP + L-Methionine + tRNA(Met) <=> AMP + Diphosphate + L-Methionyl-tRNA (R03659, EC 6.1.1.10). Catalysed by methionyl-tRNA synthetase: metG (HT586_12050).
  L-Methionyl-tRNA + 10-Formyltetrahydrofolate <=> Tetrahydrofolate + N-Formylmethionyl-tRNA (R03940, EC 2.1.2.9). Catalysed by methionyl-tRNA formyltransferase: HT586_05530.
  L-Phenylalanine => L-Phenylalanyl-tRNA(Phe). ATP + L-Phenylalanine + tRNA(Phe) <=> AMP + Diphosphate + L-Phenylalanyl-tRNA(Phe) (R03660, EC 6.1.1.20). Catalysed by phenylalanyl-tRNA synthetase alpha chain: pheS (HT586_08485); phenylalanyl-tRNA synthetase beta chain: HT586_08480.
  L-Proline => L-Prolyl-tRNA(Pro). ATP + L-Proline + tRNA(Pro) <=> AMP + Diphosphate + L-Prolyl-tRNA(Pro) (R03661, EC 6.1.1.15). Catalysed by prolyl-tRNA synthetase: HT586_05855.
  L-Serine => L-Seryl-tRNA(Ser). ATP + L-Serine + tRNA(Ser) <=> AMP + Diphosphate + L-Seryl-tRNA(Ser) (R03662, EC 6.1.1.11). Catalysed by seryl-tRNA synthetase: serS (HT586_00070).
  L-Threonine => L-Threonyl-tRNA(Thr). ATP + L-Threonine + tRNA(Thr) <=> AMP + Diphosphate + L-Threonyl-tRNA(Thr) (R03663, EC 6.1.1.3). Catalysed by threonyl-tRNA synthetase: thrS (HT586_08605).
  L-Tryptophan => L-Tryptophanyl-tRNA(Trp). ATP + L-Tryptophan + tRNA(Trp) <=> AMP + Diphosphate + L-Tryptophanyl-tRNA(Trp) (R03664, EC 6.1.1.2). Catalysed by tryptophanyl-tRNA synthetase: trpS (HT586_03295), trpS (HT586_04420).
  L-Valine => L-Valyl-tRNA(Val). ATP + L-Valine + tRNA(Val) <=> AMP + Diphosphate + L-Valyl-tRNA(Val) (R03665, EC 6.1.1.9). Catalysed by valyl-tRNA synthetase: HT586_08320.
  L-Aspartate => L-Aspartyl-tRNA(Asp). tRNA(Asp) + L-Aspartate + ATP <=> L-Aspartyl-tRNA(Asp) + Diphosphate + AMP (R05577, EC 6.1.1.12). Catalysed by aspartyl-tRNA synthetase: aspS (HT586_08155).
  L-Glutamate => L-Glutamyl-tRNA(Glu). tRNA(Glu) + L-Glutamate + ATP <=> L-Glutamyl-tRNA(Glu) + Diphosphate + AMP (R05578, EC 6.1.1.24). Catalysed by nondiscriminating glutamyl-tRNA synthetase: HT586_11770.
  L-Serine => L-Seryl-tRNA(Sec). ATP + L-Serine + tRNA(Sec) <=> AMP + Diphosphate + L-Seryl-tRNA(Sec) (R08218, EC 6.1.1.11). Catalysed by seryl-tRNA synthetase: serS.

[Other genes on the map]
  HT586_09855: tRNA-Ala [K14218]
  HT586_09910: tRNA-Ala [K14218]
  HT586_11865: tRNA-Ala [K14218]
  HT586_08395: tRNA-Arg [K14219]
  HT586_09865: tRNA-Arg [K14219]
  HT586_11875: tRNA-Arg [K14219]
  HT586_02555: tRNA-Asn [K14220]
  HT586_09485: tRNA-Asn [K14220]
  HT586_09525: tRNA-Asn [K14220]
  HT586_00115: tRNA-Asp [K14221]
  HT586_09505: tRNA-Asp [K14221]
  HT586_09830: tRNA-Asp [K14221]
  HT586_09795: tRNA-Cys [K14222]
  HT586_02575: tRNA-Gln [K14223]
  HT586_09800: tRNA-Gln [K14223]
  HT586_00110: tRNA-Glu [K14224]
  HT586_02560: tRNA-Glu [K14224]
  HT586_09480: tRNA-Glu [K14224]
  HT586_10740: tRNA-Glu [K14224]
  HT586_08020: tRNA-Gly [K14225]
  HT586_09490: tRNA-Gly [K14225]
  HT586_09875: tRNA-Gly [K14225]
  HT586_10730: tRNA-Gly [K14225]
  HT586_11885: tRNA-Gly [K14225]
  HT586_09495: tRNA-His [K14226]
  HT586_09805: tRNA-His [K14226]
  HT586_09915: tRNA-Ile [K14227]
  HT586_11855: tRNA-Ile [K14227]
  HT586_09790: tRNA-Leu [K14228]
  HT586_09870: tRNA-Leu [K14228]
  HT586_09880: tRNA-Leu [K14228]
  HT586_10735: tRNA-Leu [K14228]
  HT586_11880: tRNA-Leu [K14228]
  HT586_02580: tRNA-Lys [K14229]
  HT586_09885: tRNA-Lys [K14229]
  HT586_11890: tRNA-Lys [K14229]
  HT586_09510: tRNA-Met [K14230]
  HT586_09835: tRNA-Met [K14230]
  HT586_09845: tRNA-Ile [K14230]
  HT586_09850: tRNA-Met [K14230]
  HT586_09500: tRNA-Phe [K14231]
  HT586_09825: tRNA-Phe [K14231]
  HT586_09860: tRNA-Pro [K14232]
  HT586_11870: tRNA-Pro [K14232]
  HT586_09475: tRNA-Ser [K14233]
  HT586_09520: tRNA-Ser [K14233]
  HT586_09840: tRNA-Ser [K14233]
  HT586_12180: tRNA-Ser [K14233]
  HT586_09820: tRNA-Thr [K14234]
  HT586_09890: tRNA-Thr [K14234]
  HT586_11895: tRNA-Thr [K14234]
  HT586_09810: tRNA-Trp [K14235]
  HT586_02570: tRNA-Tyr [K14236]
  HT586_09815: tRNA-Tyr [K14236]
  HT586_02565: tRNA-Val [K14237]
  HT586_09895: tRNA-Val [K14237]
  HT586_11900: tRNA-Val [K14237]
